AMP biosynthesis via de novo pathway in Sporolactobacillus laevolacticus DSM 442

Class: Purine metabolism. Proteins placed by automatic annotation (unreviewed entries).

Sub-pathway: AMP from IMP
Step 1 of 2: adenylosuccinate synthase (EC 6.3.4.4). Genes: purA (P343_10010, V6IXD2)
  IMP + L-aspartate + GTP = N(6)-(1,2-dicarboxyethyl)-AMP + GDP + phosphate + 2 H(+) [RHEA:15753]
Step 2 of 2: adenylosuccinate lyase (EC 4.3.2.2). Genes: P343_14765 (V6J266)
  (2S)-2-[5-amino-1-(5-phospho-beta-D-ribosyl)imidazole-4-carboxamido]succinate = 5-amino-1-(5-phospho-beta-D-ribosyl)imidazole-4-carboxamide + fumarate [RHEA:23920]
  N(6)-(1,2-dicarboxyethyl)-AMP = fumarate + AMP [RHEA:16853]
